Organism: Anoxybacter fermentans DY22613, genome GCF_003991135.1 (Clostridia); 2 of 33 orthologous groups of one pathway present.

- Rpl7Ae, Ribosomal protein L7Ae (RNA K-turn-binding protein) (COG1358): BBF96_RS02675 (WP_127015727.1, 121 aa), BBF96_RS16080 (WP_236777849.1, 83 aa)
- RPL14A, Ribosomal protein L14E/L6E/L27E (COG2163): BBF96_RS16220 (WP_127018107.1, 98 aa)
Not found in this genome: RPP1A (COG2058), RPL13 (COG4352), RPL15A (COG1632), RPL18A (COG1727), RPL19A (COG2147), RPL20A (COG2157), RPL21A (COG2139), RPL24A (COG2075), RPL30E (COG1911), RPL31A (COG2097), Rpl32e (COG1717), RPL34A (COG2174), Rpl35A (COG2451), RPL43A (COG1997), RPL37A (COG2126), RPL39 (COG2167), RPL40A (COG1552), RPL42A (COG1631), RPS3A (COG1890), RPS4A (COG1471), RPS6A (COG2125), RPS8A (COG2007), RPS17A (COG1383), RPS19A (COG2238), RPS24A (COG2004), RPS25 (COG4901), RPS26B (COG4830), RPS27ae (COG1998), RPS27A (COG2051), RPS28A (COG2053), RPS30 (COG4919)

Pathway or system: Archaeal ribosomal proteins.
